# Novobiocin biosynthesis - Pseudomonas asgharzadehiana
KEGG pathway pasg00401
Organism: Pseudomonas asgharzadehiana (Prokaryotes > Bacteria > other Gammaproteobacteria > Pseudomonas)
Projected from a reference pathway through KEGG orthologs, so not all of it need apply to this organism.
Class: Metabolism > Biosynthesis of other secondary metabolites

Reactions
* L-Tyrosine <=> 3-(4-Hydroxyphenyl)pyruvate. L-Tyrosine + 2-Oxoglutarate <=> 3-(4-Hydroxyphenyl)pyruvate + L-Glutamate (R00734, EC 2.6.1.1, 2.6.1.57, 2.6.1.9). Catalysed by aspartate aminotransferase: KSS96_20620; histidinol-phosphate aminotransferase: KSS96_23730, hisC (KSS96_05295), hisC (KSS96_08740); aromatic-amino-acid transaminase: KSS96_19390.
* Prephenate => 3-(4-Hydroxyphenyl)pyruvate. Prephenate + NAD+ <=> 3-(4-Hydroxyphenyl)pyruvate + CO2 + NADH + H+ (R01728, EC 1.3.1.12). Catalysed by cyclohexadieny/prephenate dehydrogenase / 3-phosphoshikimate 1-carboxyvinyltransferase: KSS96_08745.
